NAD de novo biosynthesis I (from aspartate)

Organism: Oryza nivara
Source: OnivaraCyc enzyme list, placed on PMN pathways by enzyme name (computationally predicted pathway/genome database)

Identifier: PYRIDNUCSYN-PWY
Synonyms: nicotinamide adenine dinucleotide biosynthesis
Pathway class: NAD Biosynthesis
Evidence in the reference record: experimental

Summary (from the reference record of this pathway):
General background Nicotinamide adenine dinucleotide (NAD) and its phosphorylated derivative, nicotinamide adenine dinucleotide phosphate (NADP) are two of the most important coenzymes in redox reactions in the cell. Generally, NAD is involved in catabolic reactions, while NADP is involved in anabolic reactions. Because of the positive charge on the nitrogen atom in the nicotinamide ring, the oxidized forms of these compounds are often depicted as NAD+ and NADP+, respectively. Most oxidation reactions in cells are accomplished by the removal of hydrogen atoms. In reactions where NAD or NADP participate, two hydrogen atoms are typically removed from the substrate. During the reduction of NAD+ (or NADP+) the molecule acquires two electrons and one proton, while the second proton is released into the medium. Thus a typical reaction involving NAD is in the form: NAD+ + 2H -> NADH + H+ Additional roles for NAD in the cell have been suggested, including involvement in transcriptional regulation, longevity, and age-associated diseases. In yeast, it has been shown that NAD affects longevity and transcriptional silencing through the regulation of the Sir2p family of NAD-dependent deacetylases [PMID 12648681, 14724176]. NAD is synthesized via two major pathway families in both prokaryotic and eukaryotic systems; the de novo pathway, and the salvage pathway. About this pathway As a general rule, most prokaryotes utilize the aspartate de novo pathway, in which the nicotinate moiety of NAD is synthesized from aspartate [PMID 11153263], while in eukaryotes, the de novo pathway starts with tryptophan [PMID 12062417] (NAD de novo biosynthesis II (from tryptophan)). The first attempt to elucidate a procaryotic pathway to NAD was reported by Ortega and Brown in 1960 [PMID 13731310]. They implicated (incorrectly) glycerol and a dicarboxylic acid as precursors in the synthesis of the pyridine ring of NAD in E. coli. Subsequent work by Chandler et al. [PMID 4321550] established that L-aspartate is the dicarboxylic acid precursor. Suzuki et al., in 1973, established that the three carbon precursor is dihydroxyacetone phosphate (DHAP) and not glycerol [PMID 4351074]. In addition, Andreoli et al demonstrated that quinolinate was a key intermediate in this pathway [PMID 14013029]. Eventually it became clear that quinolinate is indeed a precursor, not only in this pathway, but in all known NAD biosynthetic pathways. In plants: In plants current evidence strongly supports the NAD biosynthetic route from L-aspartate. However, the finding of gene homologs encoding enzymes of the early steps in the kynurenine pathway (NAD de novo biosynthesis II (from tryptophan) in the genome sequence of rice (Oryza sativa) does not rule out this pathway in monocotyledones and remains to be further investigated [PMID 16698895] [PMID 14977569]. The genome of the dicotyledonous plant Arabidopsis thaliana contains homologs to all genes that encode enzymatic steps in the corresponding bacterial pathway (this pathway). Many of those homologous sequences are found in cDNA databases [PMID 14593172] which indicates their transcription and functional role as protein encoding genes. The first reaction is the conversion of L-aspartate to iminoaspartate catalyzed by the L-aspartate oxidase (AO). This enzyme has been partially purified from cotton [PMID 6338879]. The cDNA has also been isolated from Arabidopsis thaliana and its molecular function confirmed through functional complementation of L-aspartate oxidase deficient E. coli mutants (nadB-) [PMID 16698895]. It should be pointed out that the catalyzed reaction differs from the enzyme of the same name, assigned to EC 1.4.3.16, which deaminates L-aspartate forming oxaloacetate and NH3. Comparable to the L-aspartate oxidase of Arabidopsis thaliana the quinolinate synthase (QS) of this plant has been identified using a genomic approach. It could be demonstrated that the recombinant protein complemented quinolinate synthase deficient E. coli mutants (nadA-) as well as the embryo-lethal phenotype of the homozygous allele in Arabidopsis [PMID 16698895]. The third reaction in the early steps of NAD biosynthesis from L-aspartate is catalyzed by quinolinate phosphoribosyltransferase (QPRtase) which has been isolated and characterized from different plants [PMID 4422841] [PMID 11198422] [PMID 16698895]. The enzyme catalyzes the formation of nicotinate mononucleotide (NaMN) the first intermediate that is also a component of the NAD recycling cycle [PMID 16714307]. The activity of the last two enzymes of the pathway, nicotinic-acid mononucleotide adenylyltransferase (NaMN-AT) and NAD synthase (NAD-S) has been determined in tobacco. For Arabidopsis thaliana those enzymes have been shown to exist as homologs in the genome, each of them encoded by a single gene [PMID 16698895] [PMID 14977569] but their biochemical function remains to be confirmed.

Reactions in order:
1. L-aspartate + dioxygen => H+ + 2-iminosuccinate + hydrogen peroxide (EC 1.4.3.16; L-ASPARTATE-OXID-RXN)
   enzyme: L-aspartate oxidase, encoded by ONIVA02G02660
2. 2-iminosuccinate + glycerone phosphate => quinolinate + 2 H2O + phosphate (EC 2.5.1.72; QUINOLINATE-SYNTHA-RXN)
   enzyme: quinolinate synthase, encoded by ONIVA12G08880
3. 5-phospho-α-D-ribose 1-diphosphate + quinolinate + 2 H+ => β-nicotinate D-ribonucleotide + diphosphate + CO2 (EC 2.4.2.19; QUINOPRIBOTRANS-RXN)
   enzyme: quinolinate phosphoribosyltransferase (decarboxylating), encoded by ONIVA09G20180
4. β-nicotinate D-ribonucleotide + ATP + H+ => nicotinate adenine dinucleotide + diphosphate (EC 2.7.7.18; NICONUCADENYLYLTRAN-RXN)
   enzyme: nicotinate-mononucleotide adenylyltransferase, encoded by ONIVA09G05960, ONIVA02G39840
5. ammonium + ATP + nicotinate adenine dinucleotide => H+ + AMP + diphosphate + NAD+ (EC 6.3.1.5; NAD-SYNTH-NH3-RXN)
   no enzyme is linked to this step in the database
6. ATP + nicotinate adenine dinucleotide + L-glutamine + H2O => H+ + L-glutamate + AMP + diphosphate + NAD+ (EC 6.3.5.1; NAD-SYNTH-GLN-RXN)
   enzyme: NAD+ synthetase, glutamine dependent, encoded by ONIVA07G02940
   follows step 4

Genes (6): ONIVA02G02660, ONIVA12G08880, ONIVA09G20180, ONIVA09G05960, ONIVA02G39840, ONIVA07G02940
